A KEGG organism pathway
Organism: Hyperthermus butylicus (Prokaryotes > Archaea > Thermoproteota > Hyperthermus)
Projected from a reference pathway through KEGG orthologs, so not all of it need apply to this organism.

Reactions:
L-Aspartate => 4-Phospho-L-aspartate. ATP + L-Aspartate <=> ADP + 4-Phospho-L-aspartate (R00480, EC 2.7.2.4). Catalysed by aspartate kinase: Hbut_1547.
Sulfate => Adenylyl sulfate. ATP + Sulfate <=> Diphosphate + Adenylyl sulfate (R00529, EC 2.7.7.4). Catalysed by sulfate adenylyltransferase: Hbut_1499.

Name of this pathway: Monobactam biosynthesis - Hyperthermus butylicus
KEGG pathway hbu00261
Class: Metabolism > Biosynthesis of other secondary metabolites
